Phenylalanine, tyrosine and tryptophan biosynthesis - Acinetobacter suaedae
KEGG pathway asue00400
Organism: Acinetobacter suaedae (Prokaryotes > Bacteria > other Gammaproteobacteria > Acinetobacter)
The steps and any description are KEGG's general ones. This genome's genes are matched to them by orthology.
Only part of this genome's gene assignments is listed here.
Class: Metabolism > Amino acid metabolism

Shikimate pathway, phosphoenolpyruvate + erythrose-4P => chorismate (module M00022, complete in this genome):
(1) Phosphoenolpyruvate + D-Erythrose 4-phosphate => 2-Dehydro-3-deoxy-D-arabino-heptonate 7-phosphate. Reaction R01826.
(2) 2-Dehydro-3-deoxy-D-arabino-heptonate 7-phosphate => 3-Dehydroquinate. 2-Dehydro-3-deoxy-D-arabino-heptonate 7-phosphate <=> 3-Dehydroquinate + Orthophosphate (R03083, EC 4.2.3.4). Catalysed by 3-dehydroquinate synthase: aroB (F2A31_01340).
(3) 3-Dehydroquinate <=> 3-Dehydroshikimate. 3-Dehydroquinate <=> 3-Dehydroshikimate + H2O (R03084, EC 4.2.1.10). Catalysed by 3-dehydroquinate dehydratase II: aroQ (F2A31_08645).
(4) 3-Dehydroshikimate <=> Shikimate. Shikimate + NADP+ <=> 3-Dehydroshikimate + NADPH + H+ (R02413, EC 1.1.1.25). Catalysed by shikimate dehydrogenase: aroE (F2A31_01760).
(5) Shikimate => Shikimate 3-phosphate. ATP + Shikimate <=> ADP + Shikimate 3-phosphate (R02412, EC 2.7.1.71). Catalysed by shikimate kinase: aroK (F2A31_01335).
(6) Shikimate 3-phosphate <=> 5-O-(1-Carboxyvinyl)-3-phosphoshikimate. Reaction R03460.
(7) 5-O-(1-Carboxyvinyl)-3-phosphoshikimate => Chorismate. 5-O-(1-Carboxyvinyl)-3-phosphoshikimate <=> Chorismate + Orthophosphate (R01714, EC 4.2.3.5). Catalysed by chorismate synthase: aroC (F2A31_08115).

Tryptophan biosynthesis, chorismate => tryptophan (module M00023, complete in this genome):
(1) Chorismate => Anthranilate. Chorismate + Ammonia <=> Anthranilate + Pyruvate + H2O (R00985, EC 4.1.3.27). Catalysed by anthranilate synthase component I: trpE (F2A31_14285); anthranilate synthase component II: F2A31_10000. Alternatively: Chorismate + L-Glutamine <=> Anthranilate + Pyruvate + L-Glutamate (R00986, EC 4.1.3.27). Catalysed by anthranilate synthase component I: trpE; anthranilate synthase component II: F2A31_10000.
(2) Anthranilate <=> N-(5-Phospho-D-ribosyl)anthranilate. Reaction R01073.
(3) N-(5-Phospho-D-ribosyl)anthranilate <=> 1-(2-Carboxyphenylamino)-1-deoxy-D-ribulose 5-phosphate. Reaction R03509.
(4) 1-(2-Carboxyphenylamino)-1-deoxy-D-ribulose 5-phosphate <=> Indoleglycerol phosphate. 1-(2-Carboxyphenylamino)-1-deoxy-D-ribulose 5-phosphate <=> Indoleglycerol phosphate + CO2 + H2O (R03508, EC 4.1.1.48). Catalysed by indole-3-glycerol phosphate synthase: trpC (F2A31_10020).
(5) Indoleglycerol phosphate <=> L-Tryptophan. Reaction R02722.

Phenylalanine biosynthesis, chorismate => phenylpyruvate => phenylalanine (module M00024, complete in this genome):
(1) Chorismate <=> Prephenate (R01715, EC 5.4.99.5). Catalysed by chorismate mutase / prephenate dehydratase: pheA (F2A31_09000).
(2) Prephenate => Phenylpyruvate. Prephenate <=> Phenylpyruvate + H2O + CO2 (R01373, EC 4.2.1.51). Catalysed by chorismate mutase / prephenate dehydratase: pheA.
(3) Phenylpyruvate <=> L-Phenylalanine. L-Phenylalanine + 2-Oxoglutarate <=> Phenylpyruvate + L-Glutamate (R00694, EC 2.6.1.1). Catalysed by aspartate aminotransferase: F2A31_05045.

Further reactions:
3-(4-Hydroxyphenyl)pyruvate <=> L-Tyrosine. L-Tyrosine + 2-Oxoglutarate <=> 3-(4-Hydroxyphenyl)pyruvate + L-Glutamate (R00734, EC 2.6.1.1). Catalysed by aspartate aminotransferase: F2A31_05045.
L-Arogenate => L-Phenylalanine. L-Arogenate <=> L-Phenylalanine + H2O + CO2 (R00691, EC 4.2.1.51). Catalysed by chorismate mutase / prephenate dehydratase: pheA.

Modules complete in this genome:
Shikimate pathway, phosphoenolpyruvate + erythrose-4P => chorismate (M00022)
Tryptophan biosynthesis, chorismate => tryptophan (M00023)
Phenylalanine biosynthesis, chorismate => phenylpyruvate => phenylalanine (M00024)
